Ubiquinone biosynthesis in Pseudohalioglobus lutimaris

Class: Cofactor biosynthesis. Proteins placed by automatic annotation (unreviewed entries).

Member: chorismate lyase (EC 4.1.3.40). Genes: ubiC (C0039_02080, A0A2N5X8W6)
  chorismate = 4-hydroxybenzoate + pyruvate [RHEA:16505]
Member: 4-hydroxybenzoate polyprenyltransferase (EC 2.5.1.39). Genes: ubiA (C0039_02075, A0A2N5X8V8)
  all-trans-octaprenyl diphosphate + 4-hydroxybenzoate = 4-hydroxy-3-(all-trans-octaprenyl)benzoate + diphosphate [RHEA:27782]
Member: 2-methoxy-6-polyprenyl-1,4-benzoquinol methylase (EC 2.1.1.201); demethylmenaquinone methyltransferase (EC 2.1.1.163). Genes: ubiE (C0039_08515, A0A2N5X3Q5)
  a 2-methoxy-6-(all-trans-polyprenyl)benzene-1,4-diol + S-adenosyl-L-methionine = a 5-methoxy-2-methyl-3-(all-trans-polyprenyl)benzene-1,4-diol + S-adenosyl-L-homocysteine + H(+) [RHEA:28286]
  a 2-demethylmenaquinol + S-adenosyl-L-methionine = a menaquinol + S-adenosyl-L-homocysteine + H(+) [RHEA:42640]
Member: 4-hydroxy-3-polyprenylbenzoate decarboxylase (EC 4.1.1.98). Genes: ubiD (C0039_12065, A0A2N5X200)
  a 4-hydroxy-3-(all-trans-polyprenyl)benzoate + H(+) = a 2-(all-trans-polyprenyl)phenol + CO2 [RHEA:41680]
Member: 3-demethylubiquinol 3-O-methyltransferase (EC 2.1.1.64); 2-polyprenyl-6-hydroxyphenol methylase (EC 2.1.1.222). Genes: ubiG (C0039_07060, A0A2N5X5K0)
  a 3-demethylubiquinol + S-adenosyl-L-methionine = a ubiquinol + S-adenosyl-L-homocysteine + H(+) [RHEA:44380]
  a 3-(all-trans-polyprenyl)benzene-1,2-diol + S-adenosyl-L-methionine = a 2-methoxy-6-(all-trans-polyprenyl)phenol + S-adenosyl-L-homocysteine + H(+) [RHEA:31411]
Member: 3-demethoxyubiquinol 3-hydroxylase (EC 1.14.99.60). Genes: coq7 (C0039_13635, A0A2N5X164)
  a 5-methoxy-2-methyl-3-(all-trans-polyprenyl)benzene-1,4-diol + AH2 + O2 = a 3-demethylubiquinol + A + H2O [RHEA:50908]
Other members. Genes: ubiK (C0039_11965, A0A2N5X1W3), ubiB (C0039_08505, A0A2N5X3N2), ubiJ (C0039_08510, A0A2N5X3N3), C0039_08680 (A0A2N5X3Q7), C0039_08675 (A0A2N5X3S6), ubiU (C0039_04630, A0A2N5X5Q0), ubiV (C0039_04635, A0A2N5X5R1), ubiT (C0039_04640, A0A2N5X5S5)
